Pathway: Porphyrin metabolism - Dermochelys coriacea (leatherback sea turtle)
KEGG pathway dcc00860
Organism: Dermochelys coriacea (leatherback sea turtle) (Eukaryotes > Animals > Reptiles > Testudines)
Genes are placed on KEGG's reference pathway by orthology. The organism may not use every step.
Class: Metabolism > Metabolism of cofactors and vitamins

[Heme biosynthesis, plants and bacteria, glutamate => heme (module M00121, partly present)]
1. L-Glutamate => L-Glutamyl-tRNA(Glu). tRNA(Glu) + L-Glutamate + ATP <=> L-Glutamyl-tRNA(Glu) + Diphosphate + AMP (R05578, EC 6.1.1.17). Catalysed by bifunctional glutamyl/prolyl-tRNA synthetase: EPRS1 (119852701).
2. L-Glutamyl-tRNA(Glu) => (S)-4-Amino-5-oxopentanoate. Reaction R04109. No gene is listed for this step.
3. (S)-4-Amino-5-oxopentanoate => 5-Aminolevulinate. Reaction R02272. No gene is listed for this step.
4. 5-Aminolevulinate => Porphobilinogen. 2 5-Aminolevulinate <=> Porphobilinogen + 2 H2O (R00036, EC 4.2.1.24). Catalysed by porphobilinogen synthase: ALAD (119844399).
5. Porphobilinogen => Hydroxymethylbilane. Reaction R00084. No gene is listed for this step.
6. Hydroxymethylbilane => Uroporphyrinogen III. Hydroxymethylbilane <=> Uroporphyrinogen III + H2O (R03165, EC 4.2.1.75). Catalysed by uroporphyrinogen-III synthase: UROS (119859198).
7. Uroporphyrinogen III => Coproporphyrinogen III. Uroporphyrinogen III <=> Coproporphyrinogen III + 4 CO2 (R03197, EC 4.1.1.37). Catalysed by uroporphyrinogen decarboxylase: UROD (119860232).
8. Coproporphyrinogen III => Protoporphyrinogen IX. Coproporphyrinogen III + Oxygen <=> Protoporphyrinogen IX + 2 CO2 + 2 H2O (R03220, EC 1.3.3.3). Catalysed by coproporphyrinogen III oxidase: CPOX (119856088).
9. Protoporphyrinogen IX => Protoporphyrin. Protoporphyrinogen IX + 3 Oxygen <=> Protoporphyrin + 3 Hydrogen peroxide (R03222, EC 1.3.3.4). Catalysed by protoporphyrinogen/coproporphyrinogen III oxidase: PPOX (119847687).
10. Protoporphyrin => Heme. Protoporphyrin + Fe2+ <=> Heme + 2 H+ (R00310, EC 4.98.1.1). Catalysed by protoporphyrin/coproporphyrin ferrochelatase: FECH (119855687).

[Heme biosynthesis, bacteria, glutamyl-tRNA => coproporphyrin III => heme (module M00926, partly present)]
1. L-Glutamyl-tRNA(Glu) => (S)-4-Amino-5-oxopentanoate. Reaction R04109. No gene is listed for this step.
2. (S)-4-Amino-5-oxopentanoate => 5-Aminolevulinate. Reaction R02272. No gene is listed for this step.
3. 5-Aminolevulinate => Porphobilinogen. Reaction R00036 (ALAD), as in step 4 of module M00121.
4. Porphobilinogen => Hydroxymethylbilane. Reaction R00084. No gene is listed for this step.
5. Hydroxymethylbilane => Uroporphyrinogen III. Reaction R03165 (UROS), as in step 6 of module M00121.
6. Uroporphyrinogen III => Coproporphyrinogen III. Reaction R03197 (UROD), as in step 7 of module M00121.
7. Coproporphyrinogen III => Coproporphyrin III. Coproporphyrinogen III + 3 Oxygen <=> Coproporphyrin III + 3 Hydrogen peroxide (R04178, EC 1.3.3.15). Catalysed by protoporphyrinogen/coproporphyrinogen III oxidase: PPOX.
8. Coproporphyrin III => Fe-coproporphyrin III. Fe-coproporphyrin III + 2 H+ <=> Coproporphyrin III + Fe2+ (R11329, EC 4.99.1.9). Catalysed by protoporphyrin/coproporphyrin ferrochelatase: FECH.
9. Fe-coproporphyrin III => Heme. Reaction R11522. No gene is listed for this step.

[Further reactions]
Cob(II)yrinate a,c diamide => Adenosyl cobyrinate a,c diamide. 2 ATP + 2 Cob(II)yrinate a,c diamide + [Reduced NADPH---hemoprotein reductase] <=> 2 Triphosphate + 2 Adenosyl cobyrinate a,c diamide + [Oxidized NADPH---hemoprotein reductase] (R12184, EC 2.5.1.17). Catalysed by cob(I)alamin adenosyltransferase: MMAB (119843967).
Glycine => 5-Aminolevulinate. Succinyl-CoA + Glycine <=> 5-Aminolevulinate + CoA + CO2 (R00830, EC 2.3.1.37). Catalysed by 5-aminolevulinate synthase: ALAS2 (119846979), ALAS1 (119858640).
Cob(I)yrinate a,c diamide => Adenosyl cobyrinate a,c diamide. Cob(I)yrinate a,c diamide + ATP <=> Adenosyl cobyrinate a,c diamide + Triphosphate (R05220, EC 2.5.1.17). Catalysed by cob(I)alamin adenosyltransferase: MMAB.
Uroporphyrinogen I => Coproporphyrinogen I. Uroporphyrinogen I <=> Coproporphyrinogen I + 4 CO2 (R04972, EC 4.1.1.37). Catalysed by uroporphyrinogen decarboxylase: UROD.
Heme <=> Biliverdin + Fe2+. Heme + 3 [Reduced NADPH---hemoprotein reductase] + 3 Oxygen <=> Biliverdin + CO + Fe2+ + 3 [Oxidized NADPH---hemoprotein reductase] + 3 H2O (R00311, EC 1.14.14.18). Catalysed by heme oxygenase 1: HMOX1 (119860004); heme oxygenase 2: HMOX2 (119862692).
Fe2+ => Fe3+. Oxygen + 4 Fe2+ + 4 H+ <=> 4 Fe3+ + 2 H2O (R00078, EC 1.16.3.1). Catalysed by ferritin heavy chain: 119841070, 119841071, 119841072, 119841073, 119841074, 119841154, 119841161, 119841170, 119841322, 119841428, 119842048, FTL (119847081), 119853305, 119856291, 119857518, 119860978; ceruloplasmin: CP (119861060); hephaestin: HEPHL1 (119859802), HEPH (119860976); frataxin: FXN (119856133).
Biliverdin => Bilirubin. Bilirubin + NAD+ <=> Biliverdin + NADH + H+ (R02391, EC 1.3.1.24). Catalysed by biliverdin reductase: BLVRA (119851122); biliverdin reductase / flavin reductase: BLVRB (119847368).
Bilirubin => Bilirubin beta-diglucuronide. 2 UDP-glucuronate + Bilirubin <=> 2 UDP + Bilirubin beta-diglucuronide (R02389, EC 2.4.1.17). Catalysed by glucuronosyltransferase: 119855035, 119863748, 122460110.
Bilirubin beta-diglucuronide => D-Urobilinogen. Bilirubin beta-diglucuronide + 2 H2O + 3 Reduced acceptor <=> D-Urobilinogen + 2 D-Glucuronate + 3 Acceptor (R04979, EC 3.2.1.31). Catalysed by beta-glucuronidase: GUSB (119844449).
Biliverdin => Bilirubin. Bilirubin + NADP+ <=> Biliverdin + NADPH + H+ (R02393, EC 1.3.1.24). Catalysed by biliverdin reductase: BLVRA; biliverdin reductase / flavin reductase: BLVRB.
Heme => Cytochrome c. Cytochrome c <=> Apocytochrome c + Heme (R02480, EC 4.4.1.17). Catalysed by cytochrome c heme-lyase: 119859833.
Heme => Heme O. Heme + H2O + trans,trans-Farnesyl diphosphate <=> Heme O + Diphosphate (R07411, EC 2.5.1.141). Catalysed by heme o synthase: 119843103.
Heme O => Heme A. Heme O + H2O + 2 Acceptor <=> Heme A + 2 Reduced acceptor (R07412, EC 1.17.99.9). Catalysed by heme a synthase: COX15 (119858695).
Cob(I)alamin => Cobamide coenzyme. ATP + Cob(I)alamin <=> Triphosphate + Cobamide coenzyme (R01492, EC 2.5.1.17). Catalysed by cob(I)alamin adenosyltransferase: MMAB.
Cobinamide => Adenosyl cobinamide. ATP + Cobinamide <=> Triphosphate + Adenosyl cobinamide (R07268, EC 2.5.1.17). Catalysed by cob(I)alamin adenosyltransferase: MMAB.
